Pathway: Lysine biosynthesis - Fastidiosipila sanguinis
KEGG pathway fsa00300
Organism: Fastidiosipila sanguinis (Prokaryotes > Bacteria > Clostridia > Fastidiosipila)
Derived from the reference map by orthology, which does not show that the pathway is active here.
Class: Metabolism > Amino acid metabolism

Reactions:
  N-Succinyl-LL-2,6-diaminoheptanedioate => LL-2,6-Diaminoheptanedioate. N-Succinyl-LL-2,6-diaminoheptanedioate + H2O <=> Succinate + LL-2,6-Diaminoheptanedioate (R02734, EC 3.5.1.18). Catalysed by succinyl-diaminopimelate desuccinylase: C5Q98_02130, C5Q98_05460.
  UDP-N-acetylmuramoyl-L-alanyl-gamma-D-glutamyl-meso-2,6-diaminopimelate => UDP-N-acetylmuramoyl-L-alanyl-D-glutamyl-6-carboxy-L-lysyl-D-alanyl-D-alanine. ATP + UDP-N-acetylmuramoyl-L-alanyl-gamma-D-glutamyl-meso-2,6-diaminopimelate + D-Alanyl-D-alanine <=> ADP + Orthophosphate + UDP-N-acetylmuramoyl-L-alanyl-D-glutamyl-6-carboxy-L-lysyl-D-alanyl-D-alanine (R04617, EC 6.3.2.10). Catalysed by UDP-N-acetylmuramoyl-tripeptide--D-alanyl-D-alanine ligase: C5Q98_05565.
